Organism: Sulfurisphaera tokodaii 7, genome GCF_000011205.1 (Crenarchaeota); 5 of 15 orthologous groups of one pathway present.

- FabG, 3-oxoacyl-[acyl-carrier-protein] reductase (COG1028; EC 1.1.1.100): STK_RS00380 (WP_010978009.1, 253 aa), STK_RS06140 (WP_010979123.1, 250 aa), STK_RS07165 (WP_010979321.1, 265 aa), STK_RS10395 (WP_232616472.1, 258 aa), STK_RS12380 (WP_052847027.1, 259 aa), STK_RS12650 (WP_010980372.1, 235 aa), STK_RS14010 (WP_010980642.1, 253 aa)
- PaaJ, Acetyl-CoA acetyltransferase (COG0183; EC 2.3.1.9): STK_RS00420 (WP_052846852.1, 395 aa), STK_RS00505 (WP_010978035.1, 373 aa), STK_RS02940 (WP_052846356.1, 394 aa), STK_RS06145 (WP_010979124.1, 386 aa), STK_RS07570 (WP_010979391.1, 363 aa), STK_RS10070 (WP_010979868.1, 391 aa), STK_RS10075 (WP_010979869.1, 369 aa), STK_RS13310 (WP_010980503.1, 387 aa)
- FadB, 3-hydroxyacyl-CoA dehydrogenase (COG1250; EC 1.1.1.35): STK_RS00375 (WP_010978008.1, 652 aa), STK_RS08430 (WP_010979557.1, 318 aa), STK_RS11600 (WP_052846720.1, 391 aa), STK_RS13285 (WP_232616488.1, 275 aa)
- CaiD, Enoyl-CoA hydratase/carnithine racemase (COG1024; EC 4.2.1.17;EC 4.2.1.149): STK_RS00275 (WP_010977985.1, 254 aa), STK_RS00375 (WP_010978008.1, 652 aa), STK_RS00500 (WP_010978033.1, 243 aa), STK_RS03445 (WP_010978591.1, 252 aa), STK_RS08470 (WP_052846972.1, 257 aa), STK_RS13300 (WP_052847037.1, 246 aa), STK_RS13305 (WP_010980502.1, 250 aa)
- CaiA, Acyl-CoA dehydrogenase (COG1960; EC 1.3.99.-): STK_RS00360 (WP_010978005.1, 389 aa), STK_RS00410 (WP_010978015.1, 400 aa), STK_RS00445 (WP_010978023.1, 266 aa), STK_RS00455 (WP_010978025.1, 360 aa), STK_RS05070 (WP_010978911.1, 358 aa), STK_RS10030 (WP_052846656.1, 399 aa), STK_RS10090 (WP_010979871.1, 374 aa), STK_RS12470 (WP_052846754.1, 378 aa)
Not found in this genome: AccA (COG0825), AccB (COG0511), AccC (COG0439), AccD (COG0777), FabD (COG0331), FabH (COG0332), FabA (COG0764), FabI (COG0623), FabB (COG0304), AcpP (COG0236)

Pathway or system: Fatty acids biosynthesis.
